A KEGG organism pathway
Organism: Moschus berezovskii (Chinese forest musk deer) (Eukaryotes > Animals > Mammals > Artiodactyla)
Derived from the reference map by orthology, which does not show that the pathway is active here.

[Interactions and regulation (reference wiring, genes placed by orthology)]
- SP1 binds ZBTB17.
- CEBPA induces expression of PER2.
- LYL1 binds TCF3.
- SPI1 induces expression of CD14, ITGAM and FCGR1A.
- RXRA/RXRB/RXRG binds PPARG.
- SIN3A binds NCOR1.
- NFKBIZ binds NFKB1/RELA.

[Genes]
- HPGD (129557481): 15-hydroxyprostaglandin dehydrogenase [NAD(+)] [K00069; EC 1.1.1.141]
- FUT8 (129563281): alpha-(1,6)-fucosyltransferase isoform X1 [K00717; EC 2.4.1.68]
- ELANE (129558743): neutrophil elastase [K01327; EC 3.4.21.37]
- PLAT (129549428): tissue-type plasminogen activator isoform X1 [K01343; EC 3.4.21.68]
- PLAU (129555696): urokinase-type plasminogen activator isoform X1 [K01348; EC 3.4.21.73]
- 129550080: mast cell protease 3-like [K01353; EC 3.4.21.79]
- 129550130: mast cell protease 3-like [K01353; EC 3.4.21.79]
- 129550131: mast cell protease 1A-like [K01353; EC 3.4.21.79]
- 129550478: granzyme B-like [K01353; EC 3.4.21.79]
- 129550480: mast cell protease 1A-like [K01353; EC 3.4.21.79]
- 129553537: stromelysin-1-like [K01394; EC 3.4.24.17]
- MMP9 (129564273): matrix metalloproteinase-9 [K01403; EC 3.4.24.35]
- WNT16 (129552596): protein Wnt-16 [K01558]
- BAX (129546572): apoptosis regulator BAX isoform X1 [K02159]
- BCL2A1 (129550351): bcl-2-related protein A1 [K02162]
- CDK9 (129539233): cyclin-dependent kinase 9 [K02211; EC 2.7.11.22, 2.7.11.23]
- NFKB1 (129562101): nuclear factor NF-kappa-B p105 subunit isoform X1 [K02580]
- NGFR (129544277): tumor necrosis factor receptor superfamily member 16 [K02583]
- PER2 (129540600): period circadian protein homolog 2 isoform X1 [K02633]
- CD40 (129564291): tumor necrosis factor receptor superfamily member 5 isoform X1 [K03160]
- TRAF1 (129557215): TNF receptor-associated factor 1 isoform X1 [K03172]
- NTRK1 (129540753): high affinity nerve growth factor receptor [K03176; EC 2.7.10.1]
- ETV6 (129536206): transcription factor ETV6 isoform X1 [K03211]
- POLK (129562835): DNA polymerase kappa isoform X1 [K03511; EC 2.7.7.7]
- PDGFA (129545815): platelet-derived growth factor subunit A [K04359]
- ELK4 (129551756): ETS domain-containing protein Elk-4 [K04376]
- MYC (129560340): myc proto-oncogene protein [K04377]
- IL1R2 (129539365): interleukin-1 receptor type 2 isoform X1 [K04387]
- TGFBR2 (129548192): TGF-beta receptor type-2 isoform X1 [K04388; EC 2.7.11.30]
- CD14 (129559352): monocyte differentiation antigen CD14 isoform X1 [K04391]
- GADD45A (129541549): growth arrest and DNA damage-inducible protein GADD45 alpha [K04402]
- GADD45B (129558359): growth arrest and DNA damage-inducible protein GADD45 beta [K04402]
- TP53 (129543141): cellular tumor antigen p53 [K04451]
- DDIT3 (129537221): DNA damage-inducible transcript 3 protein [K04452]
- MAX (129562905): protein max isoform X1 [K04453]
- MEF2C (129558183): myocyte-specific enhancer factor 2C isoform X1 [K04454]
- 129538419: Bcl-2-like 1 (apoptosis regulator Bcl-X) [K04570]
- BCL2L1 (129562040): bcl-2-like protein 1 [K04570]
- NCOR1 (129544181): nuclear receptor corepressor 1 isoform X1 [K04650]
- SMAD1 (129542187): mothers against decapentaplegic homolog 1 isoform X1 [K04676]
- SP1 (129535764): transcription factor Sp1 [K04684]
- ATM (129554297): serine-protein kinase ATM isoform X1 [K04728; EC 2.7.11.1]
- RELA (129548767): transcription factor p65 [K04735]
- 129558732: interleukin 3 [K04736]
- 129536097: interleukin-2 receptor subunit beta-like [K05069]
- IL2RB (129537055): interleukin-2 receptor subunit beta [K05069]
- IGF1R (129550230): insulin-like growth factor 1 receptor isoform X1 [K05087; EC 2.7.10.1]
- CSF1R (129559582): macrophage colony-stimulating factor 1 receptor [K05090; EC 2.7.10.1]
- FLT3 (129556612): receptor-type tyrosine-protein kinase FLT3 [K05092; EC 2.7.10.1]
- FLT1 (129556364): vascular endothelial growth factor receptor 1 [K05096; EC 2.7.10.1]
- MET (129552423): hepatocyte growth factor receptor isoform X1 [K05099; EC 2.7.10.1]
- GRIA3 (129564201): glutamate receptor 3 [K05199]
- CD86 (129534977): T-lymphocyte activation antigen CD86 isoform X1 [K05413]
- CSF2 (129558731): granulocyte-macrophage colony-stimulating factor [K05427]
- IGF1 (129535856): insulin-like growth factor I isoform X1 [K05459]
- PTK2 (129559901): focal adhesion kinase 1 isoform X1 [K05725; EC 2.7.10.2]
- PTCRA (129543608): pre T-cell antigen receptor alpha [K06056]
- HDAC1 (129537916): histone deacetylase 1 isoform X1 [K06067; EC 3.5.1.98]
- 129540795: histone deacetylase 2-like [K06067; EC 3.5.1.98]
- 129547056: histone deacetylase 1-like [K06067; EC 3.5.1.98]
- 129554506: histone deacetylase 1-like [K06067; EC 3.5.1.98]
- 129555979: histone deacetylase 2-like [K06067; EC 3.5.1.98]
- HDAC2 (129560927): histone deacetylase 2 [K06067; EC 3.5.1.98]
- 129563241: histone deacetylase 2-like [K06067; EC 3.5.1.98]
- ITGAM (129545565): integrin alpha-M [K06461]
- FCGR1A (129541146): high affinity immunoglobulin gamma Fc receptor I [K06498]
- 129537967: tetraspanin-7-like [K06571]
- TSPAN7 (129564219): tetraspanin-7 [K06571]
- ITGB7 (129537242): LOW QUALITY PROTEIN: integrin beta-7 [K06590]
- CDKN2C (129541498): cyclin-dependent kinase inhibitor 2C [K06622]
- CDKN1B (129536837): cyclin-dependent kinase inhibitor 1B [K06624]
- CDKN1A (129543530): cyclin-dependent kinase inhibitor 1 [K06625]
- CCNA1 (129556602): cyclin-A1 [K06627]
- CCNA2 (129561794): cyclin-A2 [K06627]
- MDM2 (129535751): E3 ubiquitin-protein ligase Mdm2 isoform X1 [K06643; EC 2.3.2.27]
- FOXO1 (129556309): forkhead box protein O1 [K07201]
- HHEX (129555539): hematopoietically-expressed homeobox protein HHEX [K08024]
- RUNX1 (129548990): runt-related transcription factor 1 isoform X1 [K08367]
- RXRA (129538974): retinoic acid receptor RXR-alpha isoform X1 [K08524]
- RXRB (129543407): retinoic acid receptor RXR-beta isoform X1 [K08525]
- RXRG (129541175): retinoic acid receptor RXR-gamma isoform X1 [K08526]
- RARA (129544375): retinoic acid receptor alpha isoform X1 [K08527]
- PPARG (129547724): peroxisome proliferator-activated receptor gamma isoform X1 [K08530]
- NR4A3 (129556863): nuclear receptor subfamily 4 group A member 3 isoform X1 [K08559]
- CDK14 (129552204): cyclin-dependent kinase 14 isoform X1 [K08821; EC 2.7.11.22]
- BMP2K (129561631): BMP-2-inducible protein kinase [K08854; EC 2.7.11.1]
- MAF (129547243): transcription factor Maf [K09035]
- ATF1 (129535782): cyclic AMP-dependent transcription factor ATF-1 isoform X1 [K09053]
- 129560912: cyclic AMP-dependent transcription factor ATF-1-like [K09053]
- CEBPA (129546897): CCAAT/enhancer-binding protein alpha [K09055]
- TCF3 (129558200): transcription factor E2-alpha isoform X1 [K09063]
- TFE3 (129534790): transcription factor E3 isoform X1 [K09105]
- MYCN (129539367): N-myc proto-oncogene protein [K09109]
- KMT2A (129554385): histone-lysine N-methyltransferase 2A isoform X1 [K09186; EC 2.1.1.354]
- WT1 (129554725): Wilms tumor protein [K09234]
- REL (129539063): proto-oncogene c-Rel [K09254]
- RUNX2 (129543186): runt-related transcription factor 2 isoform X1 [K09278]
- HMGA2 (129536291): high mobility group protein HMGI-C [K09283]
- PAX8 (129540040): paired box protein Pax-8 [K09293]
- ZEB1 (129558521): zinc finger E-box-binding homeobox 1 isoform X1 [K09299]
- TLX1 (129555962): T-cell leukemia homeobox protein 1 [K09340]
- PBX1 (129541686): pre-B-cell leukemia transcription factor 1 isoform X1 [K09355]
- PAX3 (129538207): paired box protein Pax-3 isoform X1 [K09381]
- PAX7 (129538356): paired box protein Pax-7 isoform X1 [K09381]
- PAX5 (129557335): paired box protein Pax-5 [K09383]
- ETV1 (129552265): ETS translocation variant 1 [K09431]
- ERG (129549301): transcriptional regulator ERG isoform X1 [K09435]
- FLI1 (129548937): Friend leukemia integration 1 transcription factor isoform X1 [K09436]
- FEV (129538426): protein FEV [K09437]
- SPI1 (129554820): transcription factor PU.1 isoform X1 [K09438]
- MITF (129548010): microphthalmia-associated transcription factor isoform X1 [K09455]
- TMPRSS2 (129547995): transmembrane protease serine 2 [K09633; EC 3.4.21.122]
- CXCL8 (129562064): interleukin-8 [K10030]
- CEBPB (129534911): CCAAT/enhancer-binding protein beta [K10048]
- CEBPE (129562699): CCAAT/enhancer-binding protein epsilon [K10051]
- RUNX1T1 (129560506): CBFA2/RNUX1 translocation partner 1 [K10053]
- PML (129550473): protein PML isoform X1 [K10054; EC 2.3.2.-]
- ZBTB16 (129554346): zinc finger and BTB domain-containing protein 16 [K10055]
- JUP (129544402): junction plakoglobin [K10056]
- IGFBP3 (129552547): insulin-like growth factor-binding protein 3 [K10138]
- DDB2 (129554816): DNA damage-binding protein 2 isoform X1 [K10140]
- CCND2 (129536390): G1/S-specific cyclin-D2 [K10151]
- ZBTB17 (129551389): zinc finger and BTB domain-containing protein 17 [K10500]
- MPO (129539145): myeloperoxidase [K10789; EC 1.11.2.2]
- 129535022: histone H3.3A [K11253]
- 129535053: histone H3.3A-like [K11253]
- 129537119: histone H3.3A-like [K11253]
- 129537815: histone H3.3A [K11253]
- 129543310: uncharacterized protein LOC129543310 [K11253]
- 129543718: histone H3.1 [K11253]
- H3C8 (129543720): histone H3.1 [K11253]
- H3C1 (129543721): histone H3.1 [K11253]
- H3C10 (129543722): histone H3.1 [K11253]
- 129543723: histone H3.1 [K11253]
- 129543759: uncharacterized protein LOC129543759 [K11253]
- H3-3B (129544713): histone H3.3A [K11253]
- 129550497: histone H3.3A-like [K11253]
- 129551620: histone H3.3C-like [K11253]
- H3-3A (129551633): histone H3.3A [K11253]
- 129551711: histone H3.3A-like [K11253]
- 129553191: histone H3.3A-like [K11253]
- 129555295: histone H3.3A-like [K11253]
- H3-4 (129558144): histone H3.1t [K11253]
- 129559939: histone H3.3C-like [K11253]
- NSD2 (129561552): histone-lysine N-methyltransferase NSD2 isoform X1 [K11424; EC 2.1.1.357]
- DOT1L (129559595): histone-lysine N-methyltransferase, H3 lysine-79 specific isoform X1 [K11427; EC 2.1.1.360]
- KDM6A (129534980): lysine-specific demethylase 6A isoform X1 [K11447; EC 1.14.11.68]
- 129557945: lysine-specific demethylase 6A-like isoform X1 [K11447; EC 1.14.11.68]
- JMJD1C (129555795): jumonji domain-containing protein 1C [K11449; EC 1.14.11.-]
- BMI1 (129557599): polycomb group RING finger protein 4 [K11459]
- SIN3A (129550441): paired amphipathic helix protein Sin3a [K11644]
- DDX5 (129544555): probable ATP-dependent RNA helicase DDX5 [K12823; EC 5.6.2.7]
- 129536979: RNA-binding protein FUS [K13098]
- FUS (129545562): RNA-binding protein FUS [K13098]
- PRCC (129540967): proline-rich protein PRCC [K13105]
- EWSR1 (129542790): RNA-binding protein EWS [K13209]
- BAK1 (129543626): bcl-2 homologous antagonist/killer isoform X1 [K14021]
- NFKBIZ (129549856): NF-kappa-B inhibitor zeta [K14242]
- TAF15 (129539851): TATA-binding protein-associated factor 2N isoform X1 [K14651]
- MEN1 (129548801): menin [K14970]
- AFF1 (129561595): AF4/FMR2 family member 1 [K15184]
- MLLT3 (129557549): YEATS domain-containing protein 1/3 [K15187]
- MLLT1 (129558304): YEATS domain-containing protein 1/3 [K15187]
- CCNT1 (129535792): cyclin T [K15188]
- CCNT2 (129537636): cyclin T [K15188]
- SLC45A3 (129551754): solute carrier family 45, member 3 [K15379]
- ARNT2 (129550355): aryl hydrocarbon receptor nuclear translocator 2 isoform X1 [K15589]
- ETV4 (129544466): LOW QUALITY PROTEIN: ETS translocation variant 4 [K15592]
- ETV5 (129544782): ETS translocation variant 5 [K15593]
- LYL1 (129559484): protein lyl-1 isoform X1 [K15604]
- KLF3 (129561545): Krueppel-like factor 3 [K15605]
- TLX3 (129553021): T-cell leukemia homeobox protein 3 [K15607]
- PBX3 (129539011): pre-B-cell leukemia transcription factor 3 isoform X1 [K15610]
- LMO2 (129554741): rhombotin-2 [K15612]
- MEIS1 (129539828): homeobox protein Meis1 isoform X1 [K15613]
- SIX1 (129562537): homeobox protein SIX1 [K15614]
- SIX4 (129562533): homeobox protein SIX4 isoform X1 [K15615]
- EYA1 (129559844): eyes absent homolog 1 isoform X1 [K15616; EC 3.1.3.48]
- LDB1 (129555416): LIM domain-binding protein 1 [K15617]
- BCL6 (129544598): B-cell lymphoma 6 protein [K15618]
- SPINT1 (129562631): Kunitz-type protease inhibitor 1 [K15619]
- BAIAP3 (129545218): BAI1-associated protein 3 [K15621]
- MLF1 (129546103): myeloid leukemia factor 1 [K15622]
- SS18 (129549720): protein SSXT [K15623]
- SS18L1 (129561306): protein SSXT [K15623]
- NUPR1 (129545499): nuclear protein 1 [K15626]
- ASPSCR1 (129544595): tether containing UBX domain for GLUT4 [K15627]
- BIRC2 (129554248): baculoviral IAP repeat-containing protein 2/3 [K16060]
- BIRC3 (129554250): baculoviral IAP repeat-containing protein 3 [K16060]
- 129564389: baculoviral IAP repeat-containing protein 2/3 [K16060]
- HOXA10 (129552507): homeobox protein Hox-A10 [K17443]
- ID2 (129539629): DNA-binding protein inhibitor ID-2 [K17693]
- DUSP6 (129536699): dual specificity protein phosphatase 6 [K21946; EC 3.1.3.16, 3.1.3.48]
- HOXA9 (129552509): homeobox protein Hox-A9 [K21950]
- HOXA11 (129552080): homeobox protein Hox-A11 [K21951]
- BCL11B (129550638): B-cell lymphoma/leukemia 11B isoform X1 [K22046]

The pathway described above: Transcriptional misregulation in cancer - Moschus berezovskii (Chinese forest musk deer)
KEGG pathway mbez05202
Class: Human Diseases > Cancer: overview
